A KEGG organism pathway
Organism: Armigeres subalbatus (Eukaryotes > Animals > Insects > Diptera)
Derived from the reference map by orthology, which does not show that the pathway is active here.

Reactions:
  3-Methyl-2-oxobutanoic acid => L-Valine. L-Valine + 2-Oxoglutarate <=> 3-Methyl-2-oxobutanoic acid + L-Glutamate (R01214, EC 2.6.1.42). Catalysed by branched-chain amino acid aminotransferase: 134203049, 134206740.
  (S)-3-Methyl-2-oxopentanoic acid => L-Isoleucine. L-Isoleucine + 2-Oxoglutarate <=> (S)-3-Methyl-2-oxopentanoic acid + L-Glutamate (R02199, EC 2.6.1.42). Catalysed by branched-chain amino acid aminotransferase: 134203049, 134206740.
  L-Threonine => 2-Oxobutanoate. L-Threonine <=> 2-Oxobutanoate + Ammonia (R00996, EC 4.3.1.19). Catalysed by threonine dehydratase: 134219224, 134220623, 134228156.
  L-Leucine <=> 4-Methyl-2-oxopentanoate. L-Leucine + 2-Oxoglutarate <=> 4-Methyl-2-oxopentanoate + L-Glutamate (R01090, EC 2.6.1.42). Catalysed by branched-chain amino acid aminotransferase: 134203049, 134206740.

This pathway is Valine, leucine and isoleucine biosynthesis - Armigeres subalbatus.
KEGG pathway asua00290
Class: Metabolism > Amino acid metabolism
